AGORA2 Corynebacterium variabile DSM 44702: Beta-alanine metabolism
Organism: Corynebacterium variabile DSM 44702
5 reactions and 7 genes.

- 4-Aminobutanal + Water + Nicotinamide adenine dinucleotide -> 4-Aminobutanoate + 2 proton + Nicotinamide adenine dinucleotide - reduced in the cytosol. Aminobutyraldehyde Dehydrogenase (EC 1.2.1.-, 1.2.1.19, 1.2.1.3), encoded by CVAR_RS05030 or CVAR_RS01815 or CVAR_RS00660 or CVAR_RS10195.
- 4-Aminobutanal + Water + Nicotinamide adenine dinucleotide phosphate <-> 4-Aminobutanoate + 2 proton + Nicotinamide adenine dinucleotide phosphate - reduced in the cytosol. 4-Aminobutyraldehyde:nad[c]+ oxidoreductase (EC 1.2.1.3), encoded by CVAR_RS10195 or CVAR_RS00660 or CVAR_RS05030 or CVAR_RS01815.
- L-aspartate + proton -> beta-alanine + Carbon dioxide in the cytosol. Aspartate 1-Decarboxylase (EC 4.1.1.11, 4.1.1.15), encoded by CVAR_RS14780 or CVAR_RS02610.
- beta-alanine + Pyruvate <-> L-alanine + 3-oxopropanoate in the cytosol. B-alanine-pyruvate aminotransferase (EC 2.6.1.18), encoded by CVAR_RS13925.
- beta-Aminopropion aldehyde + Water + Nicotinamide adenine dinucleotide -> beta-alanine + 2 proton + Nicotinamide adenine dinucleotide - reduced in the cytosol. Beta-Aminopropion Aldehyde:NAD+ Oxidoreductase, encoded by CVAR_RS05030 or CVAR_RS01815 or CVAR_RS00660 or CVAR_RS10195.

Genes: CVAR_RS05030, CVAR_RS01815, CVAR_RS00660, CVAR_RS10195, CVAR_RS13925, CVAR_RS14780, CVAR_RS02610